1,6-anhydro-N-acetylmuramate degradation in Mucilaginibacter gossypii

Class: Amino-sugar metabolism. Proteins placed by automatic annotation (unreviewed entries).

Member: anhydro-N-acetylmuramic acid kinase (EC 2.7.1.170). Genes: anmK (SAMN05192573_1252, A0A1G8LX28)
  1,6-anhydro-N-acetyl-beta-muramate + ATP + H2O = N-acetyl-D-muramate 6-phosphate + ADP + H(+) [RHEA:24952]
